Cell cycle organisation > mitosis and meiosis > meiotic recombination > meiotic double strand break processing > MRE11-RAD50-NBS1 (MRN) complex > component NBS1
Sequoiadendron giganteum, MapMan bin assignment (PLAZA 5.0)

Identifier: 13.3.5.3.1.3
Parent bin: Cell cycle organisation > mitosis and meiosis > meiotic recombination > meiotic double strand break processing > MRE11-RAD50-NBS1 (MRN) complex

Genes assigned to this bin (1):
- SEGI_37812
